Coenzyme A biosynthesis in Shimia abyssi

Class: Cofactor biosynthesis. Proteins placed by automatic annotation (unreviewed entries).

Sub-pathway: CoA from (R)-pantothenate
Step 1 of 5: pantothenate kinase (EC 2.7.1.33). Genes: coaX (CLV88_10337, A0A2P8FFA6)
  (R)-pantothenate + ATP = (R)-4'-phosphopantothenate + ADP + H(+) [RHEA:16373]
Step 3 of 5: phosphopantothenoylcysteine decarboxylase (EC 4.1.1.36); phosphopantothenate--cysteine ligase (CTP) (EC 6.3.2.5). Genes: coaBC (CLV88_101613, A0A2P8FKG5)
  N-[(R)-4-phosphopantothenoyl]-L-cysteine + H(+) = (R)-4'-phosphopantetheine + CO2 [RHEA:16793]
  (R)-4'-phosphopantothenate + L-cysteine + CTP = N-[(R)-4-phosphopantothenoyl]-L-cysteine + CMP + diphosphate + H(+) [RHEA:19397]
Step 4 of 5: pantetheine-phosphate adenylyltransferase (EC 2.7.7.3). Genes: coaD (CLV88_103280, A0A2P8FFZ2)
  (R)-4'-phosphopantetheine + ATP + H(+) = 3'-dephospho-CoA + diphosphate [RHEA:19801]
Step 5 of 5: dephospho-CoA kinase (EC 2.7.1.24). Genes: coaE (CLV88_11328, A0A2P8F8B6)
  3'-dephospho-CoA + ATP = ADP + CoA + H(+) [RHEA:18245]
